Streptomycin biosynthesis - Streptomyces fradiae
KEGG pathway sfb00521
Organism: Streptomyces fradiae (Prokaryotes > Bacteria > Actinomycetota > Streptomyces)
Projected from a reference pathway through KEGG orthologs, so not all of it need apply to this organism.
Only part of this genome's gene assignments is listed here.
Class: Metabolism > Biosynthesis of other secondary metabolites

[dTDP-L-Rha biosynthesis, Glc-1P => dTDP-L-Rha (module M00793, partly present)]
(1) D-Glucose 1-phosphate => dTDP-glucose. dTTP + D-Glucose 1-phosphate <=> Diphosphate + dTDP-glucose (R02328, EC 2.7.7.24). Catalysed by glucose-1-phosphate thymidylyltransferase: CP974_02485, rfbA (CP974_12580).
(2) dTDP-glucose => dTDP-4-oxo-6-deoxy-D-glucose. dTDP-glucose <=> dTDP-4-oxo-6-deoxy-D-glucose + H2O (R06513, EC 4.2.1.46). Catalysed by dTDP-glucose 4,6-dehydratase: CP974_01160, rfbB (CP974_02455), rfbB (CP974_12575).
(3) dTDP-4-oxo-6-deoxy-D-glucose => dTDP-4-dehydro-beta-L-rhamnose. Reaction R06514.
(4) dTDP-4-dehydro-beta-L-rhamnose => dTDP-L-rhamnose. Reaction R02777.

[Further reactions]
* Streptomycin => Streptomycin 6-phosphate. ATP + Streptomycin <=> ADP + Streptomycin 6-phosphate (R02225, EC 2.7.1.72). Catalysed by streptomycin 6-kinase: CP974_25880.
* D-Glucose 6-phosphate <=> 1D-myo-Inositol 3-phosphate (R07324, EC 5.5.1.4). Catalysed by myo-inositol-1-phosphate synthase: CP974_14975.
* 1D-myo-Inositol 3-phosphate => myo-Inositol. 1D-myo-Inositol 3-phosphate + H2O <=> myo-Inositol + Orthophosphate (R01187, EC 3.1.3.25). Catalysed by myo-inositol-1(or 4)-monophosphatase: CP974_23425.
* myo-Inositol => 2,4,6/3,5-Pentahydroxycyclohexanone. myo-Inositol + NAD+ <=> 2,4,6/3,5-Pentahydroxycyclohexanone + NADH + H+ (R01183, EC 1.1.1.18). Catalysed by myo-inositol 2-dehydrogenase / D-chiro-inositol 1-dehydrogenase: CP974_25940.
* D-Glucose => D-Glucose 6-phosphate. ATP + D-Glucose <=> ADP + D-Glucose 6-phosphate (R00299, EC 2.7.1.2). Catalysed by glucokinase: CP974_07220, CP974_13400, CP974_25960.
